# One carbon pool by folate - Gloeobacter violaceus
KEGG pathway gvi00670
Organism: Gloeobacter violaceus (Prokaryotes > Bacteria > Cyanobacteriota > Gloeobacter)
Derived from the reference map by orthology, which does not show that the pathway is active here.
Class: Metabolism > Metabolism of cofactors and vitamins

## C1-unit interconversion, prokaryotes (module M00140, partly present)
Step 1: Tetrahydrofolate <=> 5,10-Methylenetetrahydrofolate. 5,10-Methylenetetrahydrofolate + Glycine + H2O <=> Tetrahydrofolate + L-Serine (R00945, EC 2.1.2.1). Catalysed by glycine hydroxymethyltransferase: gylA (glr4369).
Step 2: 5,10-Methylenetetrahydrofolate <=> 5,10-Methenyltetrahydrofolate. 5,10-Methylenetetrahydrofolate + NADP+ <=> 5,10-Methenyltetrahydrofolate + NADPH (R01220, EC 1.5.1.5). Catalysed by methylenetetrahydrofolate dehydrogenase (NADP+) / methenyltetrahydrofolate cyclohydrolase: gll1884.
Step 3: 5,10-Methenyltetrahydrofolate <=> 10-Formyltetrahydrofolate. 5,10-Methenyltetrahydrofolate + H2O <=> 10-Formyltetrahydrofolate + H+ (R01655, EC 3.5.4.9). Catalysed by methylenetetrahydrofolate dehydrogenase (NADP+) / methenyltetrahydrofolate cyclohydrolase: gll1884.
Step 4: 10-Formyltetrahydrofolate <=> Tetrahydrofolate. Reaction R00943. No gene is listed for this step.

## Methionine degradation (module M00035, partly present)
Step 1: L-Methionine => S-Adenosyl-L-methionine. Orthophosphate + Diphosphate + S-Adenosyl-L-methionine <=> ATP + L-Methionine + H2O (R00177, EC 2.5.1.6). Catalysed by S-adenosylmethionine synthetase: gll2577.
Step 2: S-Adenosyl-L-methionine => S-Adenosyl-L-homocysteine. Reaction R04858. No gene is listed for this step.
Step 3: S-Adenosyl-L-homocysteine => L-Homocysteine. S-Adenosyl-L-homocysteine + H2O <=> Adenosine + L-Homocysteine (R00192, EC 3.13.2.1). Catalysed by adenosylhomocysteinase: glr3183.
Step 4: L-Serine + L-Homocysteine => L-Cystathionine. Reaction R01290. No gene is listed for this step.

## Further reactions
- 5-Methyltetrahydrofolate <=> Tetrahydrofolate. 5-Methyltetrahydrofolate + L-Homocysteine <=> Tetrahydrofolate + L-Methionine (R00946, EC 2.1.1.13). Catalysed by 5-methyltetrahydrofolate--homocysteine methyltransferase: metH (gll0477).
- Tetrahydrofolate <=> 5,10-Methylenetetrahydrofolate. [Protein]-S8-aminomethyldihydrolipoyllysine + Tetrahydrofolate <=> Dihydrolipoylprotein + 5,10-Methylenetetrahydrofolate + Ammonia (R04125, EC 2.1.2.10). Catalysed by glycine cleavage system T protein (aminomethyltransferase): glr3530.
- Dihydrofolate <=> Tetrahydrofolate. Tetrahydrofolate + NAD+ <=> Dihydrofolate + NADH + H+ (R00936, EC 1.5.1.3). Catalysed by dihydrofolate reductase: glr2476.
- Dihydrofolate <=> Tetrahydrofolate. Tetrahydrofolate + NADP+ <=> Dihydrofolate + NADPH + H+ (R00939, EC 1.5.1.3). Catalysed by dihydrofolate reductase: glr2476.
- 5,10-Methylenetetrahydrofolate <=> Tetrahydrofolate. 5,10-Methylenetetrahydrofolate + dUMP + NADPH + H+ <=> Tetrahydrofolate + dTMP + NADP+ (R06613, EC 2.1.1.148). Catalysed by thymidylate synthase (FAD): ORF_ID:glr2321 (glr2321).
- 5,10-Methylenetetrahydrofolate => 5-Methyltetrahydrofolate. 5-Methyltetrahydrofolate + NAD+ <=> 5,10-Methylenetetrahydrofolate + NADH + H+ (R07168, EC 1.5.1.54). Catalysed by methylenetetrahydrofolate reductase (NADH): ORF_ID:glr0789 (glr0789).
- 5,10-Methenyltetrahydrofolate => Folinic acid. Folinic acid <=> 5,10-Methenyltetrahydrofolate + H2O (R02300, EC 2.1.2.10). Catalysed by glycine cleavage system T protein (aminomethyltransferase): glr3530.
- Folinic acid => 5,10-Methenyltetrahydrofolate. ATP + Folinic acid + H+ <=> ADP + Orthophosphate + 5,10-Methenyltetrahydrofolate (R02301, EC 6.3.3.2). Catalysed by 5-formyltetrahydrofolate cyclo-ligase: ORF_ID:glr0759 (glr0759).
- 5,10-Methenyltetrahydrofolate => Tetrahydrofolate. 5'-Phosphoribosylglycinamide + 5,10-Methenyltetrahydrofolate + H2O <=> 5'-Phosphoribosyl-N-formylglycinamide + Tetrahydrofolate (R04326, EC 2.1.2.2). Catalysed by phosphoribosylglycinamide formyltransferase 1: purN (glr1401).
- 10-Formyltetrahydrofolate => Tetrahydrofolate. 10-Formyltetrahydrofolate + H2O <=> Formate + Tetrahydrofolate (R00944, EC 3.5.1.10). Catalysed by formyltetrahydrofolate deformylase: gll4325.
- 10-Formyltetrahydrofolate <=> Tetrahydrofolate. 10-Formyltetrahydrofolate + 5'-Phosphoribosylglycinamide <=> Tetrahydrofolate + 5'-Phosphoribosyl-N-formylglycinamide (R04325, EC 2.1.2.2). Catalysed by phosphoribosylglycinamide formyltransferase 1: purN.
- 10-Formyltetrahydrofolate <=> Tetrahydrofolate. 10-Formyltetrahydrofolate + 1-(5'-Phosphoribosyl)-5-amino-4-imidazolecarboxamide <=> Tetrahydrofolate + 1-(5'-Phosphoribosyl)-5-formamido-4-imidazolecarboxamide (R04560, EC 2.1.2.3). Catalysed by phosphoribosylaminoimidazolecarboxamide formyltransferase / IMP cyclohydrolase: purH (glr0559).
- Folate => Tetrahydrofolate. Tetrahydrofolate + 2 NAD+ <=> Folate + 2 NADH + 2 H+ (R00937, EC 1.5.1.3). Catalysed by dihydrofolate reductase: glr2476.
- Folate => Tetrahydrofolate. Tetrahydrofolate + 2 NADP+ <=> Folate + 2 NADPH + 2 H+ (R00940, EC 1.5.1.3). Catalysed by dihydrofolate reductase: glr2476.
- Folate <=> Dihydrofolate. Dihydrofolate + NAD+ <=> Folate + NADH + H+ (R02235, EC 1.5.1.3). Catalysed by dihydrofolate reductase: glr2476.
- Folate <=> Dihydrofolate. Dihydrofolate + NADP+ <=> Folate + NADPH + H+ (R02236, EC 1.5.1.3). Catalysed by dihydrofolate reductase: glr2476.

## Other genes on the map
- glr0246: ORF_ID:glr0246 [K00281; EC 1.4.4.2]
- glr3029: ORF_ID:glr3029 [K00382; EC 1.8.1.4]
- glr3531: ORF_ID:glr3531 [K02437]

## Modules complete in this genome
- Glycine cleavage system (M00621)
